Organism: Parvularcula marina. Proteins placed by automatic annotation (unreviewed entries).

Member: glucose-6-phosphate isomerase (EC 5.3.1.9). Genes: pgi (DX908_11830, A0A371RKA7)
  alpha-D-glucose 6-phosphate = beta-D-fructose 6-phosphate [RHEA:11816]
Member: triose-phosphate isomerase (EC 5.3.1.1). Genes: tpiA (DX908_00180, A0A371REG0)
  D-glyceraldehyde 3-phosphate = dihydroxyacetone phosphate [RHEA:18585]
Member: phosphoenolpyruvate carboxykinase (ATP) (EC 4.1.1.49). Genes: pckA (DX908_01475, A0A371RLG2)
  oxaloacetate + ATP = phosphoenolpyruvate + ADP + CO2 [RHEA:18617]

Pathway: gluconeogenesis (carbohydrate biosynthesis) in Parvularcula marina.
